NADH dehydrogenase in Euzebya pacifica DY32-46

Genome GCF_003344865.1 (Actinomycetota); 13 of 15 orthologous groups present.

- NuoD, NADH:ubiquinone oxidoreductase 49 kD subunit (chain D) (COG0649; EC 7.1.1.2): DVS28_RS22275 (WP_216826222.1, 393 aa), DVS28_RS22385 (WP_114593436.1, 457 aa)
- NuoK, NADH:ubiquinone oxidoreductase subunit 11 or 4L (chain K) (COG0713; EC 7.1.1.2): DVS28_RS12155 (WP_108665343.1, 101 aa), DVS28_RS22255 (WP_114593414.1, 104 aa), DVS28_RS22350 (WP_174236218.1, 105 aa)
- NuoA, NADH:ubiquinone oxidoreductase subunit 3 (chain A) (COG0838; EC 7.1.1.2): DVS28_RS12175 (WP_114591693.1, 118 aa), DVS28_RS22290 (WP_114593420.1, 127 aa), DVS28_RS22400 (WP_114593438.1, 121 aa)
- NuoJ, NADH:ubiquinone oxidoreductase subunit 6 (chain J) (COG0839; EC 7.1.1.2): DVS28_RS12160 (WP_216826589.1, 194 aa), DVS28_RS22260 (WP_114593415.1, 212 aa), DVS28_RS22355 (WP_114593431.1, 259 aa)
- NuoC, NADH:ubiquinone oxidoreductase 27 kD subunit (chain C) (COG0852; EC 7.1.1.2): DVS28_RS22280 (WP_114593418.1, 435 aa), DVS28_RS22390 (WP_114593437.1, 213 aa)
- NuoH, NADH:ubiquinone oxidoreductase subunit 1 (chain H) (COG1005; EC 7.1.1.2): DVS28_RS12165 (WP_164710435.1, 301 aa), DVS28_RS22270 (WP_114593417.1, 342 aa), DVS28_RS22365 (WP_114593432.1, 468 aa)
- NuoN, NADH:ubiquinone oxidoreductase subunit 2 (chain N) (COG1007; EC 7.1.1.2): DVS28_RS12140 (WP_245973627.1, 472 aa), DVS28_RS22240 (WP_114593411.1, 495 aa), DVS28_RS22335 (WP_114593429.1, 590 aa)
- NuoM, NADH:ubiquinone oxidoreductase subunit 4 (chain M) (COG1008; EC 7.1.1.2): DVS28_RS12145 (WP_164710434.1, 492 aa), DVS28_RS22245 (WP_114593412.1, 509 aa), DVS28_RS22340 (WP_114593430.1, 507 aa)
- NuoL, Membrane H+-translocase/NADH:ubiquinone oxidoreductase subunit 5 (chain L)/Multisubunit Na+/H+ antiporter, MnhA subunit (COG1009; EC 7.1.1.2): DVS28_RS12150 (WP_114591690.1, 668 aa), DVS28_RS16575 (WP_114592447.1, 698 aa), DVS28_RS22250 (WP_114593413.1, 744 aa), DVS28_RS22345 (WP_216826224.1, 671 aa)
- NuoG, NADH dehydrogenase/NADH:ubiquinone oxidoreductase 75 kD subunit (chain G) (COG1034; EC 7.1.1.2): DVS28_RS22370 (WP_114593433.1, 812 aa)
- NuoI, Formate hydrogenlyase subunit 6/NADH:ubiquinone oxidoreductase 23 kD subunit (chain I) (COG1143; EC 7.1.1.2): DVS28_RS22265 (WP_114593416.1, 265 aa), DVS28_RS22705 (WP_108667361.1, 114 aa), DVS28_RS29055 (WP_174236219.1, 222 aa)
- NuoF, NADH:ubiquinone oxidoreductase, NADH-binding 51 kD subunit (chain F) (COG1894; EC 7.1.1.2): DVS28_RS01145 (WP_114589812.1, 456 aa), DVS28_RS22375 (WP_114593434.1, 447 aa)
- NuoE, NADH:ubiquinone oxidoreductase 24 kD subunit (chain E) (COG1905; EC 7.1.1.2): DVS28_RS22380 (WP_114593435.1, 298 aa)
Not found in this genome: NuoB (COG0377), NDUFA12 (COG3761)
